Transport, Inner Membrane in Pseudomonas azotifigens DSM 17556
Subsystem of EMBL GEMs Pseudomonas azotifigens DSM 17556, a genome-scale metabolic model of Pseudomonas azotifigens DSM 17556. It holds 164 reactions and 112 genes.
The model file names no subsystems; reactions are grouped by the subsystem or pathway that their identifiers have in BiGG, VMH, KEGG or MetaCyc, so a group may be only a fragment of its pathway.

- 2-Acyl-sn-glycero-3-phosphoethanolamine (n-C14:0) [periplasm] => 2-Acyl-sn-glycero-3-phosphoethanolamine (n-C14:0) [cytosol]. 2-Acyl-sn-glycero-3-phosphoethanolamine (n-C14:0) transporter via facilitated diffusion (periplasm), no gene assigned.
- 2-Acyl-sn-glycero-3-phosphoethanolamine (n-C14:1) [periplasm] => 2-Acyl-sn-glycero-3-phosphoethanolamine (n-C14:1) [cytosol]. 2-Acyl-sn-glycero-3-phosphoethanolamine (n-C14:1) transporter via facilitated diffusion (periplasm), no gene assigned.
- 2-Acyl-sn-glycero-3-phosphoglycerol (n-C14:0) [periplasm] => 2-Acyl-sn-glycero-3-phosphoglycerol (n-C14:0) [cytosol]. 2-Acyl-sn-glycero-3-phosphoglycerol (n-C14:0) transporter via facilitated diffusion (periplasm), no gene assigned.
- 2-Acyl-sn-glycero-3-phosphoglycerol (n-C14:1) [periplasm] => 2-Acyl-sn-glycero-3-phosphoglycerol (n-C14:1) [cytosol]. 2-Acyl-sn-glycero-3-phosphoglycerol (n-C14:1) transporter via facilitated diffusion (periplasm), no gene assigned.
- H+ [periplasm] + 2-Dehydro-D-gluconate [periplasm] => H+ [cytosol] + 2-Dehydro-D-gluconate [cytosol]. 2DHGLCNkt tpp, no gene assigned.
- H+ [periplasm] + 3,4-Dihydroxybenzoate [periplasm] <=> H+ [cytosol] + 3,4-Dihydroxybenzoate [cytosol]. 3,4DHBZ1t LPAREN pp RPAREN, encoded by WP_084166529.1.
- 3-Hydroxypropanoate [cytosol] + H+ [cytosol] => 3-Hydroxypropanoate [periplasm] + H+ [periplasm]. 3-hydroxypropionate transport via proton symport (periplasm), no gene assigned.
- H+ [periplasm] + 4-Hydroxyphenylacetate [periplasm] => H+ [cytosol] + 4-Hydroxyphenylacetate [cytosol]. 4 hydroxyphenylacetate transport in via proton symport periplasm, encoded by WP_028238584.1 or WP_028239812.1 or WP_028240224.1.
- H+ [periplasm] + 4-Hydroxy-L-threonine [periplasm] <=> 4-Hydroxy-L-threonine [cytosol] + H+ [cytosol]. 4-hydroxy-L-threonine transport, no gene assigned.
- Acetoacetate [periplasm] + H+ [periplasm] <=> Acetoacetate [cytosol] + H+ [cytosol]. Acetoacetate transport via proton symport  (periplasm), encoded by WP_028239884.1.
- Acetaldehyde [periplasm] <=> Acetaldehyde [cytosol]. Acetaldehyde reversible transport (periplasm), spontaneous (no gene).
- Cis-Aconitate [periplasm] => Cis-Aconitate [cytosol]. Cisaconitate transport periplasm, no gene assigned.
- O-Acetyl-L-serine [cytosol] => O-Acetyl-L-serine [periplasm]. O-Acetyl-L-serine export via facilitated transport, encoded by WP_028238966.1 or WP_028239861.1 or WP_028241331.1.
- Acetate [periplasm] + H+ [periplasm] <=> Acetate [cytosol] + H+ [cytosol]. Acetate reversible transport via proton symport (periplasm), encoded by WP_028239251.1 or WP_028239796.1.
- Acetate [periplasm] + Sodium [periplasm] <=> Acetate [cytosol] + Sodium [cytosol]. Na+/Acetate symport (periplasm), encoded by WP_028239251.1.
- Adenine [periplasm] + H+ [periplasm] <=> Adenine [cytosol] + H+ [cytosol]. Adenine transport via proton symport (reversible) (periplasm), encoded by WP_028238709.1 or WP_028239751.1 or WP_051231674.1.
- ATP [cytosol] + H2O [cytosol] + D-Alanyl-D-alanine [periplasm] => ADP [cytosol] + D-Alanyl-D-alanine [cytosol] + H+ [cytosol] + Phosphate [cytosol]. D-alanyl-D-alanine (DalaDala) transport via ABC system (periplasm), encoded by (WP_028237834.1 and WP_028237835.1 and WP_028238342.1 and WP_028238346.1 and WP_028240229.1) or (WP_028237835.1 and WP_028238342.1 and WP_028238346.1 and WP_028240229.1 and WP_043237468.1).
- L-Alanine [periplasm] + H+ [periplasm] => L-Alanine [cytosol] + H+ [cytosol]. L-alanine transport in via proton symport (periplasm), no gene assigned.
- Arsenite [cytosol] + Sodium [periplasm] => Sodium [cytosol] + Arsenite [periplasm]. Arsenite transporter via sodium antiport (periplasm), encoded by WP_003291043.1.
- Arsenite [cytosol] + ATP [cytosol] + H2O [cytosol] => ADP [cytosol] + H+ [cytosol] + Phosphate [cytosol] + Arsenite [periplasm]. Arsenite efflux via ATP hydrolysis (periplasm) (EC 3.6.3.16), encoded by WP_028238124.1.
- ATP [cytosol] + H2O [cytosol] + L-Aspartate [periplasm] => ADP [cytosol] + L-Aspartate [cytosol] + H+ [cytosol] + Phosphate [cytosol]. L-aspartate transport via ABC system (periplasm) (EC 3.6.3.21), encoded by WP_028240591.1 and WP_028240592.1 and WP_028240593.1 and WP_028240594.1.
- L-Aspartate [periplasm] + 2 H+ [periplasm] => L-Aspartate [cytosol] + 2 H+ [cytosol]. Aspartate transport via proton symport (2 H) (periplasm), encoded by WP_028239796.1.
- H+ [periplasm] + Butanol [periplasm] <=> H+ [cytosol] + Butanol [cytosol]. Butanol transport via proton symport (periplasm), no gene assigned.
- Butyrate (n-C4:0) [periplasm] + H+ [periplasm] <=> Butyrate (n-C4:0) [cytosol] + H+ [cytosol]. Butyrate transport via proton symport, reversible (periplasm), encoded by WP_028239251.1 or WP_028239884.1.
- Butyrate (n-C4:0) [periplasm] + Sodium [periplasm] => Butyrate (n-C4:0) [cytosol] + Sodium [cytosol]. Butyrate transport via sodium symport (periplasm), encoded by WP_028239251.1.
- H+ [periplasm] + Benzoate [periplasm] => H+ [cytosol] + Benzoate [cytosol]. Benzoate transport in via proton symport (periplasm), encoded by WP_028239796.1.
- ATP [cytosol] + H2O [cytosol] + Calcium [periplasm] => ADP [cytosol] + Calcium [cytosol] + H+ [cytosol] + Phosphate [cytosol]. Calcium transport via ABC system (periplasm) (EC 3.6.3.8), encoded by WP_084166368.1.
- ATP [cytosol] + H2O [cytosol] + Cys-Gly [periplasm] => ADP [cytosol] + Cys-Gly [cytosol] + H+ [cytosol] + Phosphate [cytosol]. L-Cysteinylglycine (Cys-Gly) transport via ABC system (periplasm), encoded by (WP_028237834.1 and WP_028237835.1 and WP_028238342.1 and WP_028238346.1 and WP_028240229.1) or (WP_028237835.1 and WP_028238342.1 and WP_028238346.1 and WP_028240229.1 and WP_043237468.1).
- Choline [periplasm] + H+ [periplasm] => Choline [cytosol] + H+ [cytosol]. Choline transport via proton symport (periplasm), encoded by WP_028238317.1.
- Phosphoenolpyruvate [cytosol] + N,N'-diacetylchitobiose [periplasm] => Diacetylchitobiose-6-phosphate [cytosol] + Pyruvate [cytosol]. Chitobiose transport via PEP:Pyr PTS (periplasm), encoded by WP_051231602.1.
- H+ [periplasm] + Pyruvate [periplasm] <=> H+ [cytosol] + Pyruvate [cytosol]. Pyruvate reversible transport via proton symport (periplasm), encoded by WP_028239251.1.
- Citrate [periplasm] + H+ [periplasm] => Citrate [cytosol] + H+ [cytosol]. CITt kt, encoded by WP_028240563.1.
- CO2 [periplasm] <=> CO2 [cytosol]. CO2 transporter via diffusion (periplasm), spontaneous (no gene).
- Cytosine [periplasm] + H+ [periplasm] => Cytosine [cytosol] + H+ [cytosol]. Cytosine transport in via proton symport (periplasm), encoded by WP_028240417.1.
- Cyanate [periplasm] + H+ [periplasm] => Cyanate [cytosol] + H+ [cytosol]. Cyanate transport via proton symport (periplasm), encoded by WP_028239191.1.
- H+ [periplasm] + D Arabinose [cytosol] => H+ [cytosol] + D Arabinose [periplasm]. D-arabinose transport via proton antiport (periplasm), encoded by WP_028240981.1 or WP_028241297.1.
- 2-Dehydro-3-deoxy-D-gluconate [periplasm] + H+ [periplasm] <=> 2-Dehydro-3-deoxy-D-gluconate [cytosol] + H+ [cytosol]. 2-dehydro-3-deoxy-D-gluconate transport via proton symport, reversible (periplasm), no gene assigned.
- H+ [periplasm] + D-Lactate [periplasm] <=> H+ [cytosol] + D-Lactate [cytosol]. D-lactate transport via proton symport (periplasm), encoded by WP_028241830.1.
- ATP [cytosol] + H2O [cytosol] + Ethanesulfonate [periplasm] => ADP [cytosol] + Ethanesulfonate [cytosol] + H+ [cytosol] + Phosphate [cytosol]. Ethanesulfonate transport via ABC system (periplasm), encoded by (WP_028239414.1 and WP_028241374.1 and WP_084166511.1) or (WP_028239414.1 and WP_043239242.1 and WP_084166433.1) or (WP_028239625.1 and WP_028241374.1 and WP_084166511.1) or (WP_028239855.1 and WP_028239858.1 and WP_043238384.1) or (WP_028241257.1 and WP_028241374.1 and WP_084166511.1).
- Ethanol [periplasm] <=> Ethanol [cytosol]. Ethanol reversible transport via diffusion (periplasm), spontaneous (no gene).
- ATP [cytosol] + CoA [cytosol] + H+ [periplasm] + Isobutyrate [periplasm] => AMP [cytosol] + H+ [cytosol] + Diphosphate [cytosol] + Isobutyryl-CoA [cytosol]. Fatty-acid--CoA ligase (isobutanoate transport via vectoral Co-A coupling), no gene assigned.
- Formaldehyde [periplasm] <=> Formaldehyde [cytosol]. Formaldehyde transport via diffusion (periplasm), spontaneous (no gene).
- GTP [cytosol] + H2O [cytosol] + Fe2+ [periplasm] => Fe2+ [cytosol] + GDP [cytosol] + H+ [cytosol] + Phosphate [cytosol]. Iron (II) transport via ABC system (GTP) (periplasm), encoded by WP_028238675.1.
- GTP [cytosol] + H2O [cytosol] + Fe3+ [periplasm] => Fe3+ [cytosol] + GDP [cytosol] + H+ [cytosol] + Phosphate [cytosol]. Iron (III) transport via ABC system (GTP) (periplasm), encoded by WP_028238675.1.
- Enterochelin [cytosol] + H+ [periplasm] => H+ [cytosol] + Enterochelin [periplasm]. Enterochelin transport (secretion), encoded by WP_028238662.1 or WP_028239805.1.
- D-Fructuronate [periplasm] + H+ [periplasm] <=> D-Fructuronate [cytosol] + H+ [cytosol]. D-fructuronate transport via proton symport, reversible (periplasm), no gene assigned.
- Fumarate [periplasm] + 2 H+ [periplasm] => Fumarate [cytosol] + 2 H+ [cytosol]. Fumarate transport via proton symport (2 H) (periplasm), encoded by WP_028239796.1.
- ATP [cytosol] + H2O [cytosol] + Glycerophosphoglycerol [periplasm] => ADP [cytosol] + Glycerophosphoglycerol [cytosol] + H+ [cytosol] + Phosphate [cytosol]. Sn-glycerol-3-phosphoglycerol transport via ABC system (periplasm), no gene assigned.
- D-Galactarate [periplasm] + H+ [periplasm] <=> D-Galactarate [cytosol] + H+ [cytosol]. D-galactarte transport via proton symport, reversible (periplasm), no gene assigned.
- D-Galacturonate [periplasm] + H+ [periplasm] <=> D-Galacturonate [cytosol] + H+ [cytosol]. D-galacturonate transport via proton symport, reversible (periplasm), encoded by WP_028240428.1.
- ATP [cytosol] + H2O [cytosol] + D-Glucose [periplasm] => ADP [cytosol] + D-Glucose [cytosol] + H+ [cytosol] + Phosphate [cytosol]. D-glucose transport via ABC system (periplasm) (EC 3.6.3.17), encoded by WP_028241038.1 and WP_028241039.1 and WP_028241041.1 and WP_043239015.1.
- D-Gluconate [periplasm] + H+ [periplasm] <=> D-Gluconate [cytosol] + H+ [cytosol]. D-gluconate transport via proton symport, reversible (periplasm), encoded by WP_028238318.1.
- D-Glucarate [periplasm] + H+ [periplasm] <=> D-Glucarate [cytosol] + H+ [cytosol]. D-glucarate transport via proton symport, reversible (periplasm), no gene assigned.
- D-Glucuronate [periplasm] + H+ [periplasm] <=> D-Glucuronate [cytosol] + H+ [cytosol]. D-glucuronate transport via proton symport, reversible (periplasm), encoded by WP_028240428.1.
- ATP [cytosol] + H2O [cytosol] + L-Glutamine [periplasm] => ADP [cytosol] + L-Glutamine [cytosol] + H+ [cytosol] + Phosphate [cytosol]. L-glutamine transport via ABC system (periplasm) (EC 3.6.3.21), encoded by (WP_028238373.1 and WP_028240938.1) or (WP_028239965.1 and WP_028239968.1 and WP_028240935.1).
- ATP [cytosol] + H2O [cytosol] + L-Glutamate [periplasm] => ADP [cytosol] + L-Glutamate [cytosol] + H+ [cytosol] + Phosphate [cytosol]. L-glutamate transport via ABC system (periplasm) (EC 3.6.3.21), encoded by WP_028240591.1 and WP_028240592.1 and WP_028240593.1 and WP_028240594.1.
- Glycine betaine [periplasm] + H+ [periplasm] => Glycine betaine [cytosol] + H+ [cytosol]. Glycine betaine transport via proton symport (periplasm), no gene assigned.
- ATP [cytosol] + H2O [cytosol] + Glycerol 2-phosphate [periplasm] => ADP [cytosol] + Glycerol 2-phosphate [cytosol] + H+ [cytosol] + Phosphate [cytosol]. Sn-Glycerol 2-phosphate transport via ABC system (periplasm), no gene assigned.
- Glycolate [periplasm] + H+ [periplasm] <=> Glycolate [cytosol] + H+ [cytosol]. Glycolate transport via proton symport, reversible (periplasm), encoded by WP_028241830.1.
- Glycerol [cytosol] <=> Glycerol [periplasm]. Glycerol transport via channel (periplasm), spontaneous (no gene).
- Guanine [periplasm] + H+ [periplasm] => Guanine [cytosol] + H+ [cytosol]. Guanine transport in via proton symport (periplasm), encoded by WP_051231674.1.
- Guanine [periplasm] <=> Guanine [cytosol]. Guanine transport via diffusion (periplasm), encoded by WP_028239777.1.
- H2O [periplasm] <=> H2O [cytosol]. H2O transport via diffusion (periplasm), spontaneous (no gene).
- Hydrogen sulfide [cytosol] => Hydrogen sulfide [periplasm]. H2s transport (periplasm), spontaneous (no gene).
- H2 [periplasm] <=> H2 [cytosol]. Hydrogen transport diffusion (periplasm), spontaneous (no gene).
- H+ [periplasm] + Hexanoate (n-C6:0) [periplasm] <=> H+ [cytosol] + Hexanoate (n-C6:0) [cytosol]. Hexanoate transport via proton symport, reversible (periplasm), encoded by WP_028239884.1.
- ATP [cytosol] + H2O [cytosol] + L-Histidine [periplasm] => ADP [cytosol] + H+ [cytosol] + L-Histidine [cytosol] + Phosphate [cytosol]. L-histidine transport via ABC system (periplasm) (EC 3.6.3.21), encoded by (WP_028238373.1 and WP_028240938.1) or (WP_028240591.1 and WP_028240592.1 and WP_028240593.1 and WP_028240594.1).
- L-Homoserine [cytosol] + H+ [periplasm] => H+ [cytosol] + L-Homoserine [periplasm]. L-homoserineserine efflux via proton symport, encoded by WP_028241462.1.
- H+ [periplasm] + Isocitrate [periplasm] <=> H+ [cytosol] + Isocitrate [cytosol]. ICITt kt, encoded by WP_028240563.1.
- ATP [cytosol] + H2O [cytosol] + L-Isoleucine [periplasm] => ADP [cytosol] + H+ [cytosol] + L-Isoleucine [cytosol] + Phosphate [cytosol]. L-isoleucine transport via ABC system (periplasm), encoded by (WP_028240591.1 and WP_028240592.1 and WP_028240593.1 and WP_028240594.1) or (WP_028239609.1 and WP_028239616.1 and WP_028241122.1 and WP_028241243.1 and WP_043239119.1) or (WP_028240436.1 and WP_028240437.1 and WP_028240438.1 and WP_028240439.1 and WP_028240440.1).
- H+ [periplasm] + L-Isoleucine [periplasm] <=> H+ [cytosol] + L-Isoleucine [cytosol]. L-isoleucine reversible transport via proton symport (periplasm), encoded by WP_028241807.1.
- H+ [cytosol] + Indole [cytosol] => H+ [periplasm] + Indole [periplasm]. Indole transport via proton symport, irreversible (periplasm), encoded by WP_028238445.1 or (WP_028238445.1 and WP_028238446.1) or (WP_028238445.1 and WP_028238446.1 and WP_028241574.1).
- ATP [cytosol] + H2O [cytosol] + Isethionic acid [periplasm] => ADP [cytosol] + H+ [cytosol] + Isethionic acid [cytosol] + Phosphate [cytosol]. Isethionate transport via ABC system (periplasm), encoded by (WP_028239414.1 and WP_028241374.1 and WP_084166511.1) or (WP_028239414.1 and WP_043239242.1 and WP_084166433.1) or (WP_028239625.1 and WP_028241374.1 and WP_084166511.1) or (WP_028239772.1 and WP_028241280.1 and WP_084166511.1) or (WP_028239855.1 and WP_028239858.1 and WP_043238384.1) or (WP_028241257.1 and WP_028241374.1 and WP_084166511.1).
- ATP [cytosol] + H2O [cytosol] + L-Leucine [periplasm] => ADP [cytosol] + H+ [cytosol] + L-Leucine [cytosol] + Phosphate [cytosol]. L-leucine transport via ABC system (periplasm), encoded by (WP_028240591.1 and WP_028240592.1 and WP_028240593.1 and WP_028240594.1) or (WP_028239609.1 and WP_028239616.1 and WP_028241122.1 and WP_028241243.1 and WP_043239119.1) or (WP_028240436.1 and WP_028240437.1 and WP_028240438.1 and WP_028240439.1 and WP_028240440.1).
- H+ [periplasm] + L-Leucine [periplasm] <=> H+ [cytosol] + L-Leucine [cytosol]. L-leucine reversible transport via proton symport (periplasm), encoded by WP_028241807.1.
- H+ [periplasm] + L-Lactate [periplasm] <=> H+ [cytosol] + L-Lactate [cytosol]. L-lactate reversible transport via proton symport (periplasm), encoded by WP_028241830.1.
- 2 H+ [periplasm] + D-Malate [periplasm] => 2 H+ [cytosol] + D-Malate [cytosol]. D-Malate transport via proton symport (2 H) (periplasm), encoded by WP_028239796.1.
- 2 H+ [periplasm] + L-Malate [periplasm] => 2 H+ [cytosol] + L-Malate [cytosol]. Malate transport via proton symport (2 H) (periplasm), encoded by WP_028239796.1.
- ATP [cytosol] + H2O [cytosol] + Maltose [periplasm] => ADP [cytosol] + H+ [cytosol] + Maltose [cytosol] + Phosphate [cytosol]. Maltose transport via ABC system (periplasm) (EC 3.6.3.19), no gene assigned.
- ATP [cytosol] + H2O [cytosol] + Maltohexaose [periplasm] => ADP [cytosol] + H+ [cytosol] + Maltohexaose [cytosol] + Phosphate [cytosol]. Maltohexaose transport via ABC system (periplasm), no gene assigned.
- Methanol [periplasm] <=> Methanol [cytosol]. Methanol reversible transport via diffusion (periplasm), spontaneous (no gene).
- ATP [cytosol] + H2O [cytosol] + L-Methionine [periplasm] => ADP [cytosol] + H+ [cytosol] + L-Methionine [cytosol] + Phosphate [cytosol]. L-methionine transport via ABC system (periplasm), encoded by (WP_028241080.1 and WP_028241081.1) or (WP_028241080.1 and WP_028241081.1 and WP_028241082.1) or (WP_028240591.1 and WP_028240592.1 and WP_028240593.1 and WP_028240594.1).
- ATP [cytosol] + H2O [cytosol] + Methanesulfonate [periplasm] => ADP [cytosol] + H+ [cytosol] + Methanesulfonate [cytosol] + Phosphate [cytosol]. Methanesulfonate transport via ABC system (periplasm), encoded by (WP_028239414.1 and WP_028241374.1 and WP_084166511.1) or (WP_028239414.1 and WP_043239242.1 and WP_084166433.1) or (WP_028239625.1 and WP_028241374.1 and WP_084166511.1) or (WP_028239855.1 and WP_028239858.1 and WP_043238384.1) or (WP_028241257.1 and WP_028241374.1 and WP_084166511.1).
- Nicotinate [periplasm] => Nicotinate [cytosol]. Nicotinic acid uptake (periplasm), no gene assigned.
- H2O [cytosol] + NMN [periplasm] => H+ [cytosol] + Nicotinamide [cytosol] + Alpha-D-Ribose 5-phosphate [cytosol]. NMN transport via NMN glycohydrolase (periplasm) (EC 3.2.2.14), no gene assigned.
- 2 H+ [periplasm] + Oxaloacetate [periplasm] => 2 H+ [cytosol] + Oxaloacetate [cytosol]. Oxaloacetate transport via proton symport 2 H  periplasm, encoded by WP_028239796.1.
- 2 H+ [periplasm] + Orotate [periplasm] => 2 H+ [cytosol] + Orotate [cytosol]. Orotate transport via proton symport (2 H) (periplasm), encoded by WP_028239796.1.
- Formate [cytosol] + Oxalate [periplasm] <=> Oxalate [cytosol] + Formate [periplasm]. Oxalate:Formate antiporter (periplasm), encoded by WP_028240823.1.
- ATP [cytosol] + H2O [cytosol] + 1,2-didodecanoyl-sn-glycerol 3-phosphate [cytosol] => ADP [cytosol] + H+ [cytosol] + Phosphate [cytosol] + 1,2-didodecanoyl-sn-glycerol 3-phosphate [periplasm]. Phosphatidate transport via ABC system (n-C12:0, periplasm), encoded by WP_028241134.1.
- ATP [cytosol] + H2O [cytosol] + 1,2-ditetradecanoyl-sn-glycerol 3-phosphate [cytosol] => ADP [cytosol] + H+ [cytosol] + Phosphate [cytosol] + 1,2-ditetradecanoyl-sn-glycerol 3-phosphate [periplasm]. Phosphatidate transport via ABC system (n-C14:0, periplasm), encoded by WP_028241134.1.
- ATP [cytosol] + H2O [cytosol] + 1,2-ditetradec-7-enoyl-sn-glycerol 3-phosphate [cytosol] => ADP [cytosol] + H+ [cytosol] + Phosphate [cytosol] + 1,2-ditetradec-7-enoyl-sn-glycerol 3-phosphate [periplasm]. Phosphatidate transport via ABC system (n-C14:1, periplasm), encoded by WP_028241134.1.
- ATP [cytosol] + H2O [cytosol] + 1,2-dihexadecanoyl-sn-glycerol 3-phosphate [cytosol] => ADP [cytosol] + H+ [cytosol] + Phosphate [cytosol] + 1,2-dihexadecanoyl-sn-glycerol 3-phosphate [periplasm]. Phosphatidate transport via ABC system (n-C16:0, periplasm), encoded by WP_028241134.1.
- ATP [cytosol] + H2O [cytosol] + 1,2-dihexadec-9-enoyl-sn-glycerol 3-phosphate [cytosol] => ADP [cytosol] + H+ [cytosol] + Phosphate [cytosol] + 1,2-dihexadec-9-enoyl-sn-glycerol 3-phosphate [periplasm]. Phosphatidate transport via ABC system (n-C16:1, periplasm), encoded by WP_028241134.1.
- ATP [cytosol] + H2O [cytosol] + 1,2-dioctadecanoyl-sn-glycerol 3-phosphate [cytosol] => ADP [cytosol] + H+ [cytosol] + Phosphate [cytosol] + 1,2-dioctadecanoyl-sn-glycerol 3-phosphate [periplasm]. Phosphatidate transport via ABC system (n-C18:0, periplasm), encoded by WP_028241134.1.
- ATP [cytosol] + H2O [cytosol] + 1,2-dioctadec-11-enoyl-sn-glycerol 3-phosphate [cytosol] => ADP [cytosol] + H+ [cytosol] + Phosphate [cytosol] + 1,2-dioctadec-11-enoyl-sn-glycerol 3-phosphate [periplasm]. Phosphatidate transport via ABC system (n-C18:1, periplasm), encoded by WP_028241134.1.
- Sodium [periplasm] + Phenylacetic acid [periplasm] <=> Sodium [cytosol] + Phenylacetic acid [cytosol]. Phenylacetic acid transport via sodium symport MSF, no gene assigned.
- ATP [cytosol] + H2O [cytosol] + Phosphatidylethanolamine (didodecanoyl, n-C12:0) [cytosol] => ADP [cytosol] + H+ [cytosol] + Phosphate [cytosol] + Phosphatidylethanolamine (didodecanoyl, n-C12:0) [periplasm]. Phosphatidylethanolamine transport via ABC system (n-C12:0, periplasm), encoded by WP_028241134.1 or WP_028241566.1.
- ATP [cytosol] + H2O [cytosol] + Phosphatidylethanolamine (ditetradecanoyl, n-C14:0) [cytosol] => ADP [cytosol] + H+ [cytosol] + Phosphate [cytosol] + Phosphatidylethanolamine (ditetradecanoyl, n-C14:0) [periplasm]. Phosphatidylethanolamine transport via ABC system (n-C14:0, periplasm), encoded by WP_028241134.1.
- ATP [cytosol] + H2O [cytosol] + Phosphatidylethanolamine (ditetradec-7-enoyl, n-C14:1) [cytosol] => ADP [cytosol] + H+ [cytosol] + Phosphate [cytosol] + Phosphatidylethanolamine (ditetradec-7-enoyl, n-C14:1) [periplasm]. Phosphatidylethanolamine transport via ABC system (n-C14:1, periplasm), encoded by WP_028241134.1.
- ATP [cytosol] + H2O [cytosol] + Phosphatidylethanolamine (dihexadecanoyl, n-C16:0) [cytosol] => ADP [cytosol] + H+ [cytosol] + Phosphate [cytosol] + Phosphatidylethanolamine (dihexadecanoyl, n-C16:0) [periplasm]. Phosphatidylethanolamine transport via ABC system (n-C16:0, periplasm), encoded by WP_028241134.1 or WP_028241566.1.
- ATP [cytosol] + H2O [cytosol] + Phosphatidylethanolamine (dihexadec-9enoyl, n-C16:1) [cytosol] => ADP [cytosol] + H+ [cytosol] + Phosphate [cytosol] + Phosphatidylethanolamine (dihexadec-9enoyl, n-C16:1) [periplasm]. Phosphatidylethanolamine transport via ABC system (n-C16:1, periplasm), encoded by WP_028241134.1 or WP_028241566.1.
- ATP [cytosol] + H2O [cytosol] + Phosphatidylethanolamine (dioctadecanoyl, n-C18:0) [cytosol] => ADP [cytosol] + H+ [cytosol] + Phosphate [cytosol] + Phosphatidylethanolamine (dioctadecanoyl, n-C18:0) [periplasm]. Phosphatidylethanolamine transport via ABC system (n-C18:0, periplasm), encoded by WP_028241134.1 or WP_028241566.1.
- ATP [cytosol] + H2O [cytosol] + Phosphatidylethanolamine (dioctadec-11-enoyl, n-C18:1) [cytosol] => ADP [cytosol] + H+ [cytosol] + Phosphate [cytosol] + Phosphatidylethanolamine (dioctadec-11-enoyl, n-C18:1) [periplasm]. Phosphatidylethanolamine transport via ABC system (n-C18:1, periplasm), encoded by WP_028241134.1 or WP_028241566.1.
- ATP [cytosol] + H2O [cytosol] + Phosphatidylglycerol (didodecanoyl, n-C12:0) [cytosol] => ADP [cytosol] + H+ [cytosol] + Phosphate [cytosol] + Phosphatidylglycerol (didodecanoyl, n-C12:0) [periplasm]. Phosphatidylglycerol transport via ABC system (n-C12:0, periplasm), encoded by WP_028241134.1.
- ATP [cytosol] + H2O [cytosol] + Phosphatidylglycerol (ditetradecanoyl, n-C14:0) [cytosol] => ADP [cytosol] + H+ [cytosol] + Phosphate [cytosol] + Phosphatidylglycerol (ditetradecanoyl, n-C14:0) [periplasm]. Phosphatidylglycerol transport via ABC system (n-C14:0, periplasm), encoded by WP_028241134.1.
- ATP [cytosol] + H2O [cytosol] + Phosphatidylglycerol (ditetradec-7-enoyl, n-C14:1) [cytosol] => ADP [cytosol] + H+ [cytosol] + Phosphate [cytosol] + Phosphatidylglycerol (ditetradec-7-enoyl, n-C14:1) [periplasm]. Phosphatidylglycerol transport via ABC system (n-C14:1, periplasm), encoded by WP_028241134.1.
- ATP [cytosol] + H2O [cytosol] + Phosphatidylglycerol (dihexadecanoyl, n-C16:0) [cytosol] => ADP [cytosol] + H+ [cytosol] + Phosphate [cytosol] + Phosphatidylglycerol (dihexadecanoyl, n-C16:0) [periplasm]. Phosphatidylglycerol transport via ABC system (n-C16:0, periplasm), encoded by WP_028241134.1.
- ATP [cytosol] + H2O [cytosol] + Phosphatidylglycerol (dihexadec-9-enoyl, n-C16:1) [cytosol] => ADP [cytosol] + H+ [cytosol] + Phosphate [cytosol] + Phosphatidylglycerol (dihexadec-9-enoyl, n-C16:1) [periplasm]. Phosphatidylglycerol transport via ABC system (n-C16:1, periplasm), encoded by WP_028241134.1.
- ATP [cytosol] + H2O [cytosol] + Phosphatidylglycerol (dioctadecanoyl, n-C18:0) [cytosol] => ADP [cytosol] + H+ [cytosol] + Phosphate [cytosol] + Phosphatidylglycerol (dioctadecanoyl, n-C18:0) [periplasm]. Phosphatidylglycerol transport via ABC system (n-C18:0, periplasm), encoded by WP_028241134.1.
- ATP [cytosol] + H2O [cytosol] + Phosphatidylglycerol (dioctadec-11-enoyl, n-C18:1) [cytosol] => ADP [cytosol] + H+ [cytosol] + Phosphate [cytosol] + Phosphatidylglycerol (dioctadec-11-enoyl, n-C18:1) [periplasm]. Phosphatidylglycerol transport via ABC system (n-C18:1, periplasm), encoded by WP_028241134.1.
- ATP [cytosol] + H2O [cytosol] + Phosphatidylglycerophosphate (didodecanoyl, n-C12:0) [cytosol] => ADP [cytosol] + H+ [cytosol] + Phosphate [cytosol] + Phosphatidylglycerophosphate (didodecanoyl, n-C12:0) [periplasm]. Phosphatidylglycerophosphate transport via ABC system (n-C12:0, periplasm), encoded by WP_028241134.1 or WP_028241566.1.
- ATP [cytosol] + H2O [cytosol] + Phosphatidylglycerophosphate (ditetradecanoyl, n-C14:0) [cytosol] => ADP [cytosol] + H+ [cytosol] + Phosphate [cytosol] + Phosphatidylglycerophosphate (ditetradecanoyl, n-C14:0) [periplasm]. Phosphatidylglycerophosphate transport via ABC system (n-C14:0, periplasm), encoded by WP_028241134.1.
- ATP [cytosol] + H2O [cytosol] + Phosphatidylglycerophosphate (ditetradec-7-enoyl, n-C14:1) [cytosol] => ADP [cytosol] + H+ [cytosol] + Phosphate [cytosol] + Phosphatidylglycerophosphate (ditetradec-7-enoyl, n-C14:1) [periplasm]. Phosphatidylglycerophosphate transport via ABC system (n-C14:1, periplasm), encoded by WP_028241134.1.
- ATP [cytosol] + H2O [cytosol] + Phosphatidylglycerophosphate (dihexadecanoyl, n-C16:0) [cytosol] => ADP [cytosol] + H+ [cytosol] + Phosphate [cytosol] + Phosphatidylglycerophosphate (dihexadecanoyl, n-C16:0) [periplasm]. Phosphatidylglycerophosphate transport via ABC system (n-C16:0, periplasm), encoded by WP_028241134.1 or WP_028241566.1.
- ATP [cytosol] + H2O [cytosol] + Phosphatidylglycerophosphate (dihexadec-9-enoyl, n-C16:1) [cytosol] => ADP [cytosol] + H+ [cytosol] + Phosphate [cytosol] + Phosphatidylglycerophosphate (dihexadec-9-enoyl, n-C16:1) [periplasm]. Phosphatidylglycerophosphate transport via ABC system (n-C16:1, periplasm), encoded by WP_028241134.1 or WP_028241566.1.
- ATP [cytosol] + H2O [cytosol] + Phosphatidylglycerophosphate (dioctadecanoyl, n-C18:0) [cytosol] => ADP [cytosol] + H+ [cytosol] + Phosphate [cytosol] + Phosphatidylglycerophosphate (dioctadecanoyl, n-C18:0) [periplasm]. Phosphatidylglycerophosphate transport via ABC system (n-C18:0, periplasm), encoded by WP_028241134.1 or WP_028241566.1.
- ATP [cytosol] + H2O [cytosol] + Phosphatidylglycerophosphate (dioctadec-11-enoyl, n-C18:1) [cytosol] => ADP [cytosol] + H+ [cytosol] + Phosphate [cytosol] + Phosphatidylglycerophosphate (dioctadec-11-enoyl, n-C18:1) [periplasm]. Phosphatidylglycerophosphate transport via ABC system (n-C18:1, periplasm), encoded by WP_028241134.1 or WP_028241566.1.
- H+ [periplasm] + L-Phenylalanine [periplasm] <=> H+ [cytosol] + L-Phenylalanine [cytosol]. L-phenylalanine reversible transport via proton symport (periplasm), encoded by WP_043238703.1.
- Sodium [periplasm] + (R)-Pantothenate [periplasm] => Sodium [cytosol] + (R)-Pantothenate [cytosol]. Pantothenate sodium symporter (periplasm), encoded by WP_028238252.1 or WP_051231624.1.
- H+ [periplasm] + Propionate (n-C3:0) [periplasm] => H+ [cytosol] + Propionate (n-C3:0) [cytosol]. H+/Propionate symporter (periplasm), encoded by WP_028239251.1.
- Sodium [periplasm] + Propionate (n-C3:0) [periplasm] => Sodium [cytosol] + Propionate (n-C3:0) [cytosol]. Na+/Propionate symporter (periplasm), encoded by WP_028239251.1 or WP_028240492.1.
- H+ [periplasm] + 1-Propanol [periplasm] => H+ [cytosol] + 1-Propanol [cytosol]. Propanol transport in via proton symport (periplasm), no gene assigned.
- H+ [periplasm] + Phenylpropanoate [periplasm] <=> H+ [cytosol] + Phenylpropanoate [cytosol]. 3-phenylpropionate transport via proton symport, reversible (periplasm), encoded by WP_028239430.1.
- ATP [cytosol] + H2O [cytosol] + L-Proline [periplasm] => ADP [cytosol] + H+ [cytosol] + Phosphate [cytosol] + L-Proline [cytosol]. L-proline transport via ABC system (periplasm), encoded by WP_028240591.1 and WP_028240592.1 and WP_028240593.1 and WP_028240594.1.
- ATP [cytosol] + H2O [cytosol] + L-Prolinylglycine [periplasm] => ADP [cytosol] + H+ [cytosol] + Phosphate [cytosol] + L-Prolinylglycine [cytosol]. L-Prolinylglycine (Pro-Gly) transport via ABC system (periplasm), encoded by (WP_028237834.1 and WP_028237835.1 and WP_028238342.1 and WP_028238346.1 and WP_028240229.1) or (WP_028237835.1 and WP_028238342.1 and WP_028238346.1 and WP_028240229.1 and WP_043237468.1).
- Sodium [periplasm] + L-Proline [periplasm] => Sodium [cytosol] + L-Proline [cytosol]. Na+/Proline-L symporter (periplasm), encoded by WP_028240492.1.
- ATP [cytosol] + H2O [cytosol] + Putrescine [periplasm] => ADP [cytosol] + H+ [cytosol] + Phosphate [cytosol] + Putrescine [cytosol]. Putrescine transport via ABC system (periplasm) (EC 3.6.3.31), encoded by WP_084166511.1 or (WP_028238599.1 and WP_028238602.1 and WP_028238603.1 and WP_028238604.1) or (WP_028238601.1 and WP_028238602.1 and WP_028238603.1 and WP_028238604.1).
- Sodium [periplasm] + Pyruvate [periplasm] => Sodium [cytosol] + Pyruvate [cytosol]. Pyruvate transport via sodium symport, encoded by WP_028239251.1.
- ATP [cytosol] + H2O [cytosol] + D-Ribose [periplasm] => ADP [cytosol] + H+ [cytosol] + Phosphate [cytosol] + D-Ribose [cytosol]. D-ribose transport via ABC system (periplasm) (EC 3.6.3.17), encoded by WP_028239765.1.
- ATP [cytosol] + H2O [cytosol] + Salmochelin-S4 [cytosol] => ADP [cytosol] + H+ [cytosol] + Phosphate [cytosol] + Salmochelin-S4 [periplasm]. Salmochelin S4 transport via ABC system periplasm, no gene assigned.
- Sodium [periplasm] + L-Serine [periplasm] => Sodium [cytosol] + L-Serine [cytosol]. L-serine via sodium symport (periplasm), encoded by WP_028237955.1.
- Spermidine [cytosol] + H+ [periplasm] => H+ [cytosol] + Spermidine [periplasm]. Spermidine transport out via proton antiport (periplasm), encoded by WP_028238280.1 and WP_043239299.1.
- ATP [cytosol] + H2O [cytosol] + Taurine [periplasm] => ADP [cytosol] + H+ [cytosol] + Phosphate [cytosol] + Taurine [cytosol]. Taurine transport via ABC system (periplasm) (EC 3.6.3.36), encoded by (WP_028239414.1 and WP_043239242.1 and WP_084166433.1) or (WP_028239772.1 and WP_028241280.1 and WP_084166511.1) or (WP_028239855.1 and WP_028239858.1 and WP_043238384.1).
- Phosphoenolpyruvate [cytosol] + Trehalose [periplasm] => Pyruvate [cytosol] + Alpha,alpha'-Trehalose 6-phosphate [cytosol]. Trehalose transport via PEP:Pyr PTS (periplasm) (EC 2.7.1.69), no gene assigned.
- H+ [periplasm] + L-Tyrosine [periplasm] <=> H+ [cytosol] + L-Tyrosine [cytosol]. L-tyrosine reversible transport via proton symport (periplasm), encoded by WP_043238703.1.
- H+ [periplasm] + 4-Hydroxybenzoate [periplasm] <=> 4-Hydroxybenzoate [cytosol] + H+ [cytosol]. UHBZ1t LPAREN pp RPAREN, encoded by WP_084166529.1.
- ATP [cytosol] + H2O [cytosol] + L-Valine [periplasm] => ADP [cytosol] + H+ [cytosol] + Phosphate [cytosol] + L-Valine [cytosol]. L-valine transport via ABC system (periplasm), encoded by (WP_028240591.1 and WP_028240592.1 and WP_028240593.1 and WP_028240594.1) or (WP_028239609.1 and WP_028239616.1 and WP_028241122.1 and WP_028241243.1 and WP_043239119.1) or (WP_028240436.1 and WP_028240437.1 and WP_028240438.1 and WP_028240439.1 and WP_028240440.1).
- H+ [periplasm] + L-Valine [periplasm] <=> H+ [cytosol] + L-Valine [cytosol]. L-valine reversible transport via proton symport (periplasm), encoded by WP_028241807.1.
- H+ [periplasm] + Xanthine [periplasm] => H+ [cytosol] + Xanthine [cytosol]. Xanthine transport in via proton symport (periplasm), encoded by WP_051231674.1.
- H+ [periplasm] + Xanthosine [periplasm] <=> H+ [cytosol] + Xanthosine [cytosol]. Xanthosine transport via proton symport (periplasm), no gene assigned.
- H+ [periplasm] + D-Xylose [periplasm] => H+ [cytosol] + D-Xylose [cytosol]. D-xylose transport in via proton symport (periplasm), no gene assigned.
- H+ [periplasm] + L-Xylulose [periplasm] => H+ [cytosol] + L-Xylulose [cytosol]. L-xylulose transport in via proton symport (periplasm), encoded by WP_028237905.1 and WP_028237906.1 and WP_028238136.1.
- L-Arabinose [periplasm] + H+ [periplasm] <=> L-Arabinose [cytosol] + H+ [cytosol]. L-arabinose transport via proton symport (periplasm), no gene assigned.
- L-Arabinose [cytosol] + H+ [periplasm] => H+ [cytosol] + L-Arabinose [periplasm]. L-arabinose transport via proton antiport (periplasm), encoded by WP_028240981.1.
- ATP [cytosol] + H2O [cytosol] + L-Arginine [periplasm] => ADP [cytosol] + L-Arginine [cytosol] + H+ [cytosol] + Phosphate [cytosol]. L-arginine transport via ABC system (periplasm) (EC 3.6.3.21), encoded by (WP_028238373.1 and WP_028240938.1) or (WP_028240591.1 and WP_028240592.1 and WP_028240593.1 and WP_028240594.1).
- L-Arginine [cytosol] + H+ [periplasm] => H+ [cytosol] + L-Arginine [periplasm]. L-arginine transport out via proton antiport (cytoplasm to periplasm), encoded by WP_028239720.1.
- H+ [periplasm] + Arsenate [periplasm] <=> Arsenate [cytosol] + H+ [cytosol]. Arsenate reversible transport via symport (periplasm), no gene assigned.
- Arsenate [cytosol] + Sodium [periplasm] => Sodium [cytosol] + Arsenate [periplasm]. Arsenate transporter via sodium antiport (periplasm), encoded by WP_003291043.1.
- 1,5-Diaminopentane [cytosol] + H+ [periplasm] + L-Lysine [periplasm] => H+ [cytosol] + L-Lysine [cytosol] + 1,5-Diaminopentane [periplasm]. Lysine/Cadaverine antiporter (periplasm), no gene assigned.
- L-Lysine [cytosol] + H+ [periplasm] => H+ [cytosol] + L-Lysine [periplasm]. L-lysine transport out via proton antiport (cytoplasm to periplasm), encoded by WP_028239720.1.
- ATP [cytosol] + H2O [cytosol] + L-Lysine [periplasm] => ADP [cytosol] + H+ [cytosol] + L-Lysine [cytosol] + Phosphate [cytosol]. L-lysine transport via ABC system (periplasm) (EC 3.6.3.21), encoded by (WP_028238373.1 and WP_028240938.1) or (WP_028238320.1 and WP_028238321.1 and WP_028238322.1 and WP_028238323.1).
- ATP [cytosol] + H2O [cytosol] + L-Cysteine [periplasm] => ADP [cytosol] + L-Cysteine [cytosol] + H+ [cytosol] + Phosphate [cytosol]. L-cysteine uptake via ABC system (periplasm) (EC 3.6.3.21), encoded by WP_028237985.1 and WP_028238372.1 and WP_028240938.1.
- L-Cysteine [cytosol] => L-Cysteine [periplasm]. L-cysteine export via facilitated transport, encoded by WP_028238966.1 or WP_028239861.1 or WP_028241331.1.
- ATP [cytosol] + Reduced glutathione [cytosol] + H2O [cytosol] => ADP [cytosol] + H+ [cytosol] + Phosphate [cytosol] + Reduced glutathione [periplasm]. Glutathione export via ABC system (cytoplasm to periplasm), encoded by WP_028239067.1.
- ATP [cytosol] + H2O [cytosol] + Reduced glutathione [periplasm] => ADP [cytosol] + Reduced glutathione [cytosol] + H+ [cytosol] + Phosphate [cytosol]. Reduced glutathione via ABC system (periplasm), encoded by WP_028237833.1 and WP_028238342.1 and WP_028238343.1 and WP_028238344.1.
- Lactose [cytosol] + H+ [periplasm] => H+ [cytosol] + Lactose [periplasm]. Lactose transport via proton aniport (periplasm), encoded by WP_028240981.1.
- H+ [periplasm] + Lactose [periplasm] <=> H+ [cytosol] + Lactose [cytosol]. Lactose transport via proton symport (periplasm), no gene assigned.
- H+ [periplasm] + Melibiose [periplasm] => H+ [cytosol] + Melibiose [cytosol]. Melibiose transport in via symport (periplasm), no gene assigned.
- Melibiose [cytosol] + H+ [periplasm] => H+ [cytosol] + Melibiose [periplasm]. Melibiose transport in via antiport (periplasm), encoded by WP_028240981.1.
- 2 H+ [periplasm] + Succinate [periplasm] => 2 H+ [cytosol] + Succinate [cytosol]. Succinate transport via proton symport (2 H) (periplasm), encoded by WP_028239796.1.
- Succinate [cytosol] + L-tartrate [periplasm] <=> L-tartrate [cytosol] + Succinate [periplasm]. Tartrate/succinate antiporter (periplasm), encoded by WP_028241078.1.
- ATP [cytosol] + H2O [cytosol] + L-Threonine [periplasm] => ADP [cytosol] + H+ [cytosol] + Phosphate [cytosol] + L-Threonine [cytosol]. L-threonine transport via ABC system (periplasm), encoded by WP_028240436.1 and WP_028240437.1 and WP_028240438.1 and WP_028240439.1 and WP_028240440.1.
- L-Threonine [cytosol] + H+ [periplasm] => H+ [cytosol] + L-Threonine [periplasm]. L-threonine efflux transport via proton antiport (periplasm), encoded by WP_028240652.1.
- Sodium [periplasm] + L-Threonine [periplasm] => Sodium [cytosol] + L-Threonine [cytosol]. L-threonine  via sodium symport (periplasm), encoded by WP_028237955.1.

Genes: WP_084166529.1, WP_028238584.1, WP_028239812.1, WP_028240224.1, WP_028239884.1, WP_028238966.1, WP_028239861.1, WP_028241331.1, WP_028239251.1, WP_028239796.1, WP_028238709.1, WP_028239751.1, WP_051231674.1, WP_028237834.1, WP_028237835.1, WP_028238342.1, WP_028238346.1, WP_028240229.1, WP_043237468.1, WP_028240981.1, WP_028238373.1, WP_028240938.1, WP_028240591.1, WP_028240592.1, WP_028240593.1, WP_028240594.1, WP_028239720.1, WP_003291043.1, WP_028238124.1, WP_084166368.1, WP_028238317.1, WP_051231602.1, WP_028240563.1, WP_028240417.1, WP_028239191.1, WP_028237985.1, WP_028238372.1, WP_028241297.1, WP_028241830.1, WP_028239414.1, WP_028241374.1, WP_084166511.1, WP_043239242.1, WP_084166433.1, WP_028239625.1, WP_028239855.1, WP_028239858.1, WP_043238384.1, WP_028241257.1, WP_028238675.1, WP_028238662.1, WP_028239805.1, WP_028240428.1, WP_028241038.1, WP_028241039.1, WP_028241041.1, WP_043239015.1, WP_028238318.1, WP_028239965.1, WP_028239968.1, WP_028240935.1, WP_028239067.1, WP_028237833.1, WP_028238343.1, WP_028238344.1, WP_028239777.1, WP_028241462.1, WP_028239609.1, WP_028239616.1, WP_028241122.1, WP_028241243.1, WP_043239119.1, WP_028240436.1, WP_028240437.1, WP_028240438.1, WP_028240439.1, WP_028240440.1, WP_028241807.1, WP_028238445.1, WP_028238446.1, WP_028241574.1, WP_028239772.1, WP_028241280.1, WP_028238320.1, WP_028238321.1, WP_028238322.1, WP_028238323.1, WP_028241080.1, WP_028241081.1, WP_028241082.1, WP_028240823.1, WP_028241134.1, WP_028241566.1, WP_043238703.1, WP_028238252.1, WP_051231624.1, WP_028240492.1, WP_028239430.1, WP_028238599.1, WP_028238602.1, WP_028238603.1, WP_028238604.1, WP_028238601.1, WP_028239765.1, WP_028237955.1, WP_028238280.1, WP_043239299.1, WP_028241078.1, WP_028240652.1, WP_028237905.1, WP_028237906.1, WP_028238136.1